Transport, Inner Membrane in Pseudoclavibacter soli DSM 23366
Subsystem of EMBL GEMs Pseudoclavibacter soli DSM 23366, a genome-scale metabolic model of Pseudoclavibacter soli DSM 23366. It holds 81 reactions and 40 genes.
The model file names no subsystems; reactions are grouped by the subsystem or pathway that their identifiers have in BiGG, VMH, KEGG or MetaCyc, so a group may be only a fragment of its pathway.

1. 1,2 diacylglycerol transport via flipping (periplasm to cytoplasm, n-C16:0) (12DGR160tipp)
   1,2-Diacyl-sn-glycerol (dihexadecanoyl, n-C16:0) [periplasm] → 1,2-Diacyl-sn-glycerol (dihexadecanoyl, n-C16:0) [cytosol]

2. 1,2 diacylglycerol transport via flipping (periplasm to cytoplasm, n-C18:1) (12DGR181tipp)
   1,2-Diacyl-sn-glycerol (dioctadec-11-enoyl, n-C18:1) [periplasm] → 1,2-Diacyl-sn-glycerol (dioctadec-11-enoyl, n-C18:1) [cytosol]

3. 2-Acyl-sn-glycero-3-phosphatidate (n-C18:1) transporter via facilitated diffusion (periplasm) (2AGPA181tipp)
   2-octadec-11-enoyl-sn-glycerol 3-phosphate [periplasm] → 2-octadec-11-enoyl-sn-glycerol 3-phosphate [cytosol]

4. 2-Acyl-sn-glycero-3-phosphoethanolamine (n-C12:0) transporter via facilitated diffusion (periplasm) (2AGPE120tipp)
   2-Acyl-sn-glycero-3-phosphoethanolamine (n-C12:0) [periplasm] → 2-Acyl-sn-glycero-3-phosphoethanolamine (n-C12:0) [cytosol]

5. 2-Acyl-sn-glycero-3-phosphoethanolamine (n-C14:0) transporter via facilitated diffusion (periplasm) (2AGPE140tipp)
   2-Acyl-sn-glycero-3-phosphoethanolamine (n-C14:0) [periplasm] → 2-Acyl-sn-glycero-3-phosphoethanolamine (n-C14:0) [cytosol]

6. 2-Acyl-sn-glycero-3-phosphoethanolamine (n-C14:1) transporter via facilitated diffusion (periplasm) (2AGPE141tipp)
   2-Acyl-sn-glycero-3-phosphoethanolamine (n-C14:1) [periplasm] → 2-Acyl-sn-glycero-3-phosphoethanolamine (n-C14:1) [cytosol]

7. 2-Acyl-sn-glycero-3-phosphoethanolamine (n-C16:0) transporter via facilitated diffusion (periplasm) (2AGPE160tipp)
   2-Acyl-sn-glycero-3-phosphoethanolamine (n-C16:0) [periplasm] → 2-Acyl-sn-glycero-3-phosphoethanolamine (n-C16:0) [cytosol]

8. 2-Acyl-sn-glycero-3-phosphoethanolamine (n-C16:1) transporter via facilitated diffusion (periplasm) (2AGPE161tipp)
   2-Acyl-sn-glycero-3-phosphoethanolamine (n-C16:1) [periplasm] → 2-Acyl-sn-glycero-3-phosphoethanolamine (n-C16:1) [cytosol]

9. 2-Acyl-sn-glycero-3-phosphoethanolamine (n-C18:0) transporter via facilitated diffusion (periplasm) (2AGPE180tipp)
   2-Acyl-sn-glycero-3-phosphoethanolamine (n-C18:0) [periplasm] → 2-Acyl-sn-glycero-3-phosphoethanolamine (n-C18:0) [cytosol]

10. 2-Acyl-sn-glycero-3-phosphoethanolamine (n-C18:1) transporter via facilitated diffusion (periplasm) (2AGPE181tipp)
   2-Acyl-sn-glycero-3-phosphoethanolamine (n-C18:1) [periplasm] → 2-Acyl-sn-glycero-3-phosphoethanolamine (n-C18:1) [cytosol]

11. 2-Acyl-sn-glycero-3-phosphoglycerol (n-C12:0) transporter via facilitated diffusion (periplasm) (2AGPG120tipp)
   2-Acyl-sn-glycero-3-phosphoglycerol (n-C12:0) [periplasm] → 2-Acyl-sn-glycero-3-phosphoglycerol (n-C12:0) [cytosol]

12. 2-Acyl-sn-glycero-3-phosphoglycerol (n-C14:0) transporter via facilitated diffusion (periplasm) (2AGPG140tipp)
   2-Acyl-sn-glycero-3-phosphoglycerol (n-C14:0) [periplasm] → 2-Acyl-sn-glycero-3-phosphoglycerol (n-C14:0) [cytosol]

13. 2-Acyl-sn-glycero-3-phosphoglycerol (n-C14:1) transporter via facilitated diffusion (periplasm) (2AGPG141tipp)
   2-Acyl-sn-glycero-3-phosphoglycerol (n-C14:1) [periplasm] → 2-Acyl-sn-glycero-3-phosphoglycerol (n-C14:1) [cytosol]

14. 2-Acyl-sn-glycero-3-phosphoglycerol (n-C16:1) transporter via facilitated diffusion (periplasm) (2AGPG161tipp)
   2-Acyl-sn-glycero-3-phosphoglycerol (n-C16:1) [periplasm] → 2-Acyl-sn-glycero-3-phosphoglycerol (n-C16:1) [cytosol]

15. 2-Acyl-sn-glycero-3-phosphoglycerol (n-C18:0) transporter via facilitated diffusion (periplasm) (2AGPG180tipp)
   2-Acyl-sn-glycero-3-phosphoglycerol (n-C18:0) [periplasm] → 2-Acyl-sn-glycero-3-phosphoglycerol (n-C18:0) [cytosol]

16. Adenine transport via proton symport (reversible) (periplasm) (ADEt2rpp)
   Adenine [periplasm] + H+ [periplasm] ⇌ Adenine [cytosol] + H+ [cytosol]
   Genes: WP_028245002.1

17. 2-oxoglutarate reversible transport via symport (periplasm) (AKGt2rpp)
   2-Oxoglutarate [periplasm] + H+ [periplasm] ⇌ 2-Oxoglutarate [cytosol] + H+ [cytosol]
   Genes: WP_036961153.1

18. L-alanine transport via ABC system (periplasm) (ALAabcpp)
   ATP [cytosol] + H2O [cytosol] + L-Alanine [periplasm] → ADP [cytosol] + L-Alanine [cytosol] + H+ [cytosol] + Phosphate [cytosol]
   Genes: WP_028245989.1 and WP_036962126.1 and WP_051225006.1 and WP_051225007.1 and WP_084627146.1

19. D-alanyl-D-alanine (DalaDala) transport via ABC system (periplasm) (ALAALAabcpp)
   ATP [cytosol] + H2O [cytosol] + D-Alanyl-D-alanine [periplasm] → ADP [cytosol] + D-Alanyl-D-alanine [cytosol] + H+ [cytosol] + Phosphate [cytosol]

20. L-alanine transport in via proton symport (periplasm) (ALAt2pp)
   L-Alanine [periplasm] + H+ [periplasm] → L-Alanine [cytosol] + H+ [cytosol]
   Genes: WP_051224880.1

21. Beta-alanine transport in via proton symport (periplasm) (BALAt2pp)
   Beta-Alanine [periplasm] + H+ [periplasm] → Beta-Alanine [cytosol] + H+ [cytosol]
   Genes: WP_051224880.1

22. Butyrate transport via proton symport, reversible (periplasm) (BUTt2rpp)
   Butyrate (n-C4:0) [periplasm] + H+ [periplasm] ⇌ Butyrate (n-C4:0) [cytosol] + H+ [cytosol]
   Genes: WP_028245710.1

23. L-cysteine uptake via ABC system (periplasm) (CYSabcpp), EC 3.6.3.21
   ATP [cytosol] + H2O [cytosol] + L-Cysteine [periplasm] → ADP [cytosol] + L-Cysteine [cytosol] + H+ [cytosol] + Phosphate [cytosol]
   Genes: WP_028245512.1 and WP_084626891.1 and WP_084627124.1

24. D-alanine transport in via proton symport (periplasm) (DALAt2pp)
   D-Alanine [periplasm] + H+ [periplasm] → D-Alanine [cytosol] + H+ [cytosol]
   Genes: WP_051224880.1

25. D-lactate transport via proton symport (periplasm) (D_LACt2pp)
   H+ [periplasm] + D-Lactate [periplasm] ⇌ H+ [cytosol] + D-Lactate [cytosol]
   Genes: WP_028244935.1

26. D-serine transport in via proton symport (periplasm) (DSERt2pp)
   H+ [periplasm] + D-Serine [periplasm] → H+ [cytosol] + D-Serine [cytosol]
   Genes: WP_051224880.1

27. Iron (III) transport via ABC system (GTP) (periplasm) (FE3Gabcpp)
   GTP [cytosol] + H2O [cytosol] + Fe3+ [periplasm] → Fe3+ [cytosol] + GDP [cytosol] + H+ [cytosol] + Phosphate [cytosol]
   Genes: WP_028244906.1

28. Enterochelin transport2 via ABC system periplasm (FEENTER2tpp)
   ATP [cytosol] + Enterochelin [cytosol] + H2O [cytosol] → ADP [cytosol] + H+ [cytosol] + Phosphate [cytosol] + Enterochelin [periplasm]
   Genes: WP_028245836.1

29. Enterochelin transport (secretion) (FEENTERtpp)
   Enterochelin [cytosol] + H+ [periplasm] → H+ [cytosol] + Enterochelin [periplasm]
   Genes: WP_084627047.1

30. Formamide transport (FOAMtrpp)
   Formamide [cytosol] ⇌ Formamide [periplasm]

31. Sn-glycerol-3-phosphoglycerol transport via ABC system (periplasm) (G3PGabcpp)
   ATP [cytosol] + H2O [cytosol] + Glycerophosphoglycerol [periplasm] → ADP [cytosol] + Glycerophosphoglycerol [cytosol] + H+ [cytosol] + Phosphate [cytosol]

32. L-glutamine transport via ABC system (periplasm) (GLNabcpp), EC 3.6.3.21
   ATP [cytosol] + H2O [cytosol] + L-Glutamine [periplasm] → ADP [cytosol] + L-Glutamine [cytosol] + H+ [cytosol] + Phosphate [cytosol]
   Genes: (WP_028245169.1 and WP_084627016.1) or (WP_028245989.1 and WP_036962126.1 and WP_051225006.1 and WP_051225007.1 and WP_084627146.1)

33. Glycolate transport via proton symport, reversible (periplasm) (GLYCLTt2rpp)
   Glycolate [periplasm] + H+ [periplasm] ⇌ Glycolate [cytosol] + H+ [cytosol]
   Genes: WP_028244935.1

34. Glycerol transport via channel (periplasm) (GLYCtpp)
   Glycerol [cytosol] ⇌ Glycerol [periplasm]
   Genes: none (spontaneous)

35. Glycine transport in via proton symport (periplasm) (GLYt2pp)
   Glycine [periplasm] + H+ [periplasm] → Glycine [cytosol] + H+ [cytosol]
   Genes: WP_051224880.1

36. Reduced glutathione via ABC system (periplasm) (GTHRDabcpp)
   ATP [cytosol] + H2O [cytosol] + Reduced glutathione [periplasm] → ADP [cytosol] + Reduced glutathione [cytosol] + H+ [cytosol] + Phosphate [cytosol]
   Genes: WP_028245754.1 and WP_036961936.1 and WP_084627080.1 and WP_084627108.1

37. Guanine transport in via proton symport (periplasm) (GUAt2pp)
   Guanine [periplasm] + H+ [periplasm] → Guanine [cytosol] + H+ [cytosol]
   Genes: WP_028245002.1

38. H2O transport via diffusion (periplasm) (H2Otpp)
   H2O [periplasm] ⇌ H2O [cytosol]
   Genes: WP_028245711.1 (can also be spontaneous)

39. Hexanoate transport via proton symport, reversible (periplasm) (HEXt2rpp)
   H+ [periplasm] + Hexanoate (n-C6:0) [periplasm] ⇌ H+ [cytosol] + Hexanoate (n-C6:0) [cytosol]
   Genes: WP_028245710.1

40. Hypoxanthine transport in via proton symport (periplasm) (HXANt2pp)
   H+ [periplasm] + Hypoxanthine [periplasm] → H+ [cytosol] + Hypoxanthine [cytosol]
   Genes: WP_028245002.1

41. ICITt kt (ICITt_kt)
   H+ [periplasm] + Isocitrate [periplasm] ⇌ H+ [cytosol] + Isocitrate [cytosol]
   Genes: WP_028245686.1

42. L-leucine transport via ABC system (periplasm) (LEUabcpp)
   ATP [cytosol] + H2O [cytosol] + L-Leucine [periplasm] → ADP [cytosol] + H+ [cytosol] + L-Leucine [cytosol] + Phosphate [cytosol]
   Genes: WP_028245989.1 and WP_036962126.1 and WP_051225006.1 and WP_051225007.1 and WP_084627146.1

43. L-lactate reversible transport via proton symport (periplasm) (L_LACt2rpp)
   H+ [periplasm] + L-Lactate [periplasm] ⇌ H+ [cytosol] + L-Lactate [cytosol]
   Genes: WP_028244935.1

44. Methanesulfonate transport via ABC system (periplasm) (MSO3abcpp)
   ATP [cytosol] + H2O [cytosol] + Methanesulfonate [periplasm] → ADP [cytosol] + H+ [cytosol] + Methanesulfonate [cytosol] + Phosphate [cytosol]
   Genes: WP_051223944.1 and WP_084627086.1 and WP_084627087.1

45. Phosphatidate transport via ABC system (n-C18:1, periplasm) (PA181abcpp)
   ATP [cytosol] + H2O [cytosol] + 1,2-dioctadec-11-enoyl-sn-glycerol 3-phosphate [cytosol] → ADP [cytosol] + H+ [cytosol] + Phosphate [cytosol] + 1,2-dioctadec-11-enoyl-sn-glycerol 3-phosphate [periplasm]
   Genes: WP_028244818.1 or WP_028245203.1 or WP_028245637.1 or WP_051224670.1

46. Phosphatidylethanolamine transport via ABC system (n-C12:0, periplasm) (PE120abcpp)
   ATP [cytosol] + H2O [cytosol] + Phosphatidylethanolamine (didodecanoyl, n-C12:0) [cytosol] → ADP [cytosol] + H+ [cytosol] + Phosphate [cytosol] + Phosphatidylethanolamine (didodecanoyl, n-C12:0) [periplasm]
   Genes: WP_028244818.1 or WP_028245203.1 or WP_028245637.1 or WP_051224670.1

47. Phosphatidylethanolamine transport via ABC system (n-C14:0, periplasm) (PE140abcpp)
   ATP [cytosol] + H2O [cytosol] + Phosphatidylethanolamine (ditetradecanoyl, n-C14:0) [cytosol] → ADP [cytosol] + H+ [cytosol] + Phosphate [cytosol] + Phosphatidylethanolamine (ditetradecanoyl, n-C14:0) [periplasm]
   Genes: WP_028244818.1 or WP_028245203.1 or WP_028245637.1 or WP_051224670.1

48. Phosphatidylethanolamine transport via ABC system (n-C14:1, periplasm) (PE141abcpp)
   ATP [cytosol] + H2O [cytosol] + Phosphatidylethanolamine (ditetradec-7-enoyl, n-C14:1) [cytosol] → ADP [cytosol] + H+ [cytosol] + Phosphate [cytosol] + Phosphatidylethanolamine (ditetradec-7-enoyl, n-C14:1) [periplasm]
   Genes: WP_028244818.1 or WP_028245203.1 or WP_028245637.1 or WP_051224670.1

49. Phosphatidylethanolamine transport via ABC system (n-C16:0, periplasm) (PE160abcpp)
   ATP [cytosol] + H2O [cytosol] + Phosphatidylethanolamine (dihexadecanoyl, n-C16:0) [cytosol] → ADP [cytosol] + H+ [cytosol] + Phosphate [cytosol] + Phosphatidylethanolamine (dihexadecanoyl, n-C16:0) [periplasm]
   Genes: WP_028244818.1 or WP_028245203.1 or WP_028245637.1 or WP_051224670.1

50. Phosphatidylethanolamine transport via ABC system (n-C16:1, periplasm) (PE161abcpp)
   ATP [cytosol] + H2O [cytosol] + Phosphatidylethanolamine (dihexadec-9enoyl, n-C16:1) [cytosol] → ADP [cytosol] + H+ [cytosol] + Phosphate [cytosol] + Phosphatidylethanolamine (dihexadec-9enoyl, n-C16:1) [periplasm]
   Genes: WP_028244818.1 or WP_028245203.1 or WP_028245637.1 or WP_051224670.1

51. Phosphatidylethanolamine transport via ABC system (n-C18:0, periplasm) (PE180abcpp)
   ATP [cytosol] + H2O [cytosol] + Phosphatidylethanolamine (dioctadecanoyl, n-C18:0) [cytosol] → ADP [cytosol] + H+ [cytosol] + Phosphate [cytosol] + Phosphatidylethanolamine (dioctadecanoyl, n-C18:0) [periplasm]
   Genes: WP_028244818.1 or WP_028245203.1 or WP_028245637.1 or WP_051224670.1

52. Phosphatidylethanolamine transport via ABC system (n-C18:1, periplasm) (PE181abcpp)
   ATP [cytosol] + H2O [cytosol] + Phosphatidylethanolamine (dioctadec-11-enoyl, n-C18:1) [cytosol] → ADP [cytosol] + H+ [cytosol] + Phosphate [cytosol] + Phosphatidylethanolamine (dioctadec-11-enoyl, n-C18:1) [periplasm]
   Genes: WP_028244818.1 or WP_028245203.1 or WP_028245637.1 or WP_051224670.1

53. Phosphatidylglycerol transport via ABC system (n-C12:0, periplasm) (PG120abcpp)
   ATP [cytosol] + H2O [cytosol] + Phosphatidylglycerol (didodecanoyl, n-C12:0) [cytosol] → ADP [cytosol] + H+ [cytosol] + Phosphate [cytosol] + Phosphatidylglycerol (didodecanoyl, n-C12:0) [periplasm]
   Genes: WP_028244818.1 or WP_028245203.1 or WP_028245637.1 or WP_051224670.1

54. Phosphatidylglycerol transport via ABC system (n-C14:0, periplasm) (PG140abcpp)
   ATP [cytosol] + H2O [cytosol] + Phosphatidylglycerol (ditetradecanoyl, n-C14:0) [cytosol] → ADP [cytosol] + H+ [cytosol] + Phosphate [cytosol] + Phosphatidylglycerol (ditetradecanoyl, n-C14:0) [periplasm]
   Genes: WP_028244818.1 or WP_028245203.1 or WP_028245637.1 or WP_051224670.1

55. Phosphatidylglycerol transport via ABC system (n-C14:1, periplasm) (PG141abcpp)
   ATP [cytosol] + H2O [cytosol] + Phosphatidylglycerol (ditetradec-7-enoyl, n-C14:1) [cytosol] → ADP [cytosol] + H+ [cytosol] + Phosphate [cytosol] + Phosphatidylglycerol (ditetradec-7-enoyl, n-C14:1) [periplasm]
   Genes: WP_028244818.1 or WP_028245203.1 or WP_028245637.1 or WP_051224670.1

56. Phosphatidylglycerol transport via ABC system (n-C16:0, periplasm) (PG160abcpp)
   ATP [cytosol] + H2O [cytosol] + Phosphatidylglycerol (dihexadecanoyl, n-C16:0) [cytosol] → ADP [cytosol] + H+ [cytosol] + Phosphate [cytosol] + Phosphatidylglycerol (dihexadecanoyl, n-C16:0) [periplasm]
   Genes: WP_028244818.1 or WP_028245203.1 or WP_028245637.1 or WP_051224670.1

57. Phosphatidylglycerol transport via ABC system (n-C16:1, periplasm) (PG161abcpp)
   ATP [cytosol] + H2O [cytosol] + Phosphatidylglycerol (dihexadec-9-enoyl, n-C16:1) [cytosol] → ADP [cytosol] + H+ [cytosol] + Phosphate [cytosol] + Phosphatidylglycerol (dihexadec-9-enoyl, n-C16:1) [periplasm]
   Genes: WP_028244818.1 or WP_028245203.1 or WP_028245637.1 or WP_051224670.1

58. Phosphatidylglycerol transport via ABC system (n-C18:0, periplasm) (PG180abcpp)
   ATP [cytosol] + H2O [cytosol] + Phosphatidylglycerol (dioctadecanoyl, n-C18:0) [cytosol] → ADP [cytosol] + H+ [cytosol] + Phosphate [cytosol] + Phosphatidylglycerol (dioctadecanoyl, n-C18:0) [periplasm]
   Genes: WP_028244818.1 or WP_028245203.1 or WP_028245637.1 or WP_051224670.1

59. Phosphatidylglycerol transport via ABC system (n-C18:1, periplasm) (PG181abcpp)
   ATP [cytosol] + H2O [cytosol] + Phosphatidylglycerol (dioctadec-11-enoyl, n-C18:1) [cytosol] → ADP [cytosol] + H+ [cytosol] + Phosphate [cytosol] + Phosphatidylglycerol (dioctadec-11-enoyl, n-C18:1) [periplasm]
   Genes: WP_028244818.1 or WP_028245203.1 or WP_028245637.1 or WP_051224670.1

60. Phosphatidylglycerophosphate transport via ABC system (n-C16:0, periplasm) (PGP160abcpp)
   ATP [cytosol] + H2O [cytosol] + Phosphatidylglycerophosphate (dihexadecanoyl, n-C16:0) [cytosol] → ADP [cytosol] + H+ [cytosol] + Phosphate [cytosol] + Phosphatidylglycerophosphate (dihexadecanoyl, n-C16:0) [periplasm]
   Genes: WP_028244818.1 or WP_028245203.1 or WP_028245637.1 or WP_051224670.1

61. Protoheme transport via ABC system (periplasm) (PHEMEabcpp), EC 3.6.3.41
   ATP [cytosol] + H2O [cytosol] + Protoheme [cytosol] → ADP [cytosol] + H+ [cytosol] + Phosphate [cytosol] + Protoheme [periplasm]

62. Phosphate transport in via three Na+ symporter (periplasm) (PIt7ipp)
   3 Sodium [periplasm] + Phosphate [periplasm] → 3 Sodium [cytosol] + Phosphate [cytosol]

63. L-proline transport via ABC system (periplasm) (PROabcpp)
   ATP [cytosol] + H2O [cytosol] + L-Proline [periplasm] → ADP [cytosol] + H+ [cytosol] + Phosphate [cytosol] + L-Proline [cytosol]
   Genes: WP_028245989.1 and WP_036962126.1 and WP_051225006.1 and WP_051225007.1 and WP_084627146.1

64. L-proline reversible transport via proton symport (periplasm) (PROt2rpp)
   H+ [periplasm] + L-Proline [periplasm] ⇌ H+ [cytosol] + L-Proline [cytosol]

65. Putrescine transport via ABC system (periplasm) (PTRCabcpp), EC 3.6.3.31
   ATP [cytosol] + H2O [cytosol] + Putrescine [periplasm] → ADP [cytosol] + H+ [cytosol] + Phosphate [cytosol] + Putrescine [cytosol]
   Genes: WP_028245750.1 or (WP_028245749.1 and WP_028245750.1 and WP_051224939.1 and WP_084627107.1)

66. Salmochelin S4 transport via ABC system periplasm (SALCHS4abcpp)
   ATP [cytosol] + H2O [cytosol] + Salmochelin-S4 [cytosol] → ADP [cytosol] + H+ [cytosol] + Phosphate [cytosol] + Salmochelin-S4 [periplasm]
   Genes: WP_028245836.1

67. Shikimate transport in via proton symport (periplasm) (SKMt2pp)
   H+ [periplasm] + Shikimate [periplasm] → H+ [cytosol] + Shikimate [cytosol]
   Genes: WP_051224896.1

68. Taurine transport via ABC system (periplasm) (TAURabcpp), EC 3.6.3.36
   ATP [cytosol] + H2O [cytosol] + Taurine [periplasm] → ADP [cytosol] + H+ [cytosol] + Phosphate [cytosol] + Taurine [cytosol]
   Genes: WP_051223944.1 and WP_084627086.1 and WP_084627087.1

69. Uracil transport in via proton symport (periplasm) (URAt2pp)
   H+ [periplasm] + Uracil [periplasm] → H+ [cytosol] + Uracil [cytosol]
   Genes: WP_028244953.1

70. 4-aminobutyrate transport in via proton symport (periplasm) (ABUTt2pp)
   4-Aminobutanoate [periplasm] + H+ [periplasm] → 4-Aminobutanoate [cytosol] + H+ [cytosol]
   Genes: WP_051224760.1

71. 4-aminobutyrate/glutamate antiport (periplasm) (GLUABUTt7pp)
   4-Aminobutanoate [cytosol] + L-Glutamate [periplasm] ⇌ L-Glutamate [cytosol] + 4-Aminobutanoate [periplasm]

72. L-arginine transport via ABC system (periplasm) (ARGabcpp), EC 3.6.3.21
   ATP [cytosol] + H2O [cytosol] + L-Arginine [periplasm] → ADP [cytosol] + L-Arginine [cytosol] + H+ [cytosol] + Phosphate [cytosol]
   Genes: WP_028245169.1 and WP_084627016.1

73. L-arginine transport out via proton antiport (cytoplasm to periplasm) (ARGt3pp)
   L-Arginine [cytosol] + H+ [periplasm] → H+ [cytosol] + L-Arginine [periplasm]
   Genes: WP_028245902.1

74. Citrate transport out via proton antiport (periplasm) (CITt3pp)
   Citrate [cytosol] + H+ [periplasm] → H+ [cytosol] + Citrate [periplasm]

75. CITt kt (CITt_kt)
   Citrate [periplasm] + H+ [periplasm] → Citrate [cytosol] + H+ [cytosol]
   Genes: WP_028245686.1

76. L-lysine transport via ABC system (periplasm) (LYSabcpp), EC 3.6.3.21
   ATP [cytosol] + H2O [cytosol] + L-Lysine [periplasm] → ADP [cytosol] + H+ [cytosol] + L-Lysine [cytosol] + Phosphate [cytosol]
   Genes: WP_028245169.1 and WP_084627016.1

77. L-lysine transport out via proton antiport (cytoplasm to periplasm) (LYSt3pp)
   L-Lysine [cytosol] + H+ [periplasm] → H+ [cytosol] + L-Lysine [periplasm]
   Genes: WP_028245902.1

78. Spermidine transport via ABC system (periplasm) (SPMDabcpp), EC 3.6.3.31
   ATP [cytosol] + H2O [cytosol] + Spermidine [periplasm] → ADP [cytosol] + H+ [cytosol] + Phosphate [cytosol] + Spermidine [cytosol]
   Genes: WP_028245749.1 and WP_028245750.1 and WP_051224939.1 and WP_084627107.1

79. Spermidine transport out via proton antiport (periplasm) (SPMDt3pp)
   Spermidine [cytosol] + H+ [periplasm] → H+ [cytosol] + Spermidine [periplasm]

80. L-threonine efflux transport via proton antiport (periplasm) (THRt2pp)
   L-Threonine [cytosol] + H+ [periplasm] → H+ [cytosol] + L-Threonine [periplasm]
   Genes: WP_028244654.1

81. L-threonine reversible transport via proton symport (periplasm) (THRt2rpp)
   H+ [periplasm] + L-Threonine [periplasm] ⇌ H+ [cytosol] + L-Threonine [cytosol]